# Lipoic acid metabolism - Candidatus Phytoplasma luffae
KEGG pathway pluf00785
Organism: Candidatus Phytoplasma luffae (Prokaryotes > Bacteria > Mycoplasmatota > Phytoplasma)
Derived from the reference map by orthology, which does not show that the pathway is active here.
Class: Metabolism > Metabolism of cofactors and vitamins

Pyruvate oxidation, pyruvate => acetyl-CoA (module M00307, complete in this genome)
1. Pyruvate + Thiamin diphosphate => 2-(alpha-Hydroxyethyl)thiamine diphosphate. Pyruvate + Thiamin diphosphate <=> 2-(alpha-Hydroxyethyl)thiamine diphosphate + CO2 (R00014, EC 1.2.4.1). Catalysed by pyruvate dehydrogenase E1 component subunit alpha: pdhA (LFWB_0780); pyruvate dehydrogenase E1 component subunit beta: pdhB (LFWB_0790).
2. 2-(alpha-Hydroxyethyl)thiamine diphosphate + Enzyme N6-(lipoyl)lysine <=> [Dihydrolipoyllysine-residue acetyltransferase] S-acetyldihydrolipoyllysine + Thiamin diphosphate (R03270, EC 1.2.4.1). Catalysed by pyruvate dehydrogenase E1 component subunit alpha: pdhA; pyruvate dehydrogenase E1 component subunit beta: pdhB.
3. [Dihydrolipoyllysine-residue acetyltransferase] S-acetyldihydrolipoyllysine => Acetyl-CoA + Enzyme N6-(dihydrolipoyl)lysine. Acetyl-CoA + Enzyme N6-(dihydrolipoyl)lysine <=> CoA + [Dihydrolipoyllysine-residue acetyltransferase] S-acetyldihydrolipoyllysine (R02569, EC 2.3.1.12). Catalysed by pyruvate dehydrogenase E2 component (dihydrolipoyllysine-residue acetyltransferase): pdhC (LFWB_0810).
* Alternative to steps 1-3: Pyruvate => Acetyl-CoA. Pyruvate + CoA + NAD+ <=> Acetyl-CoA + CO2 + NADH + H+ (R00209, EC 1.2.1.104). Catalysed by pyruvate dehydrogenase E1 component subunit alpha: pdhA; pyruvate dehydrogenase E1 component subunit beta: pdhB; dihydrolipoyl dehydrogenase: pdhD (LFWB_0820); pyruvate dehydrogenase E2 component (dihydrolipoyllysine-residue acetyltransferase): pdhC.
4. Enzyme N6-(dihydrolipoyl)lysine <=> Enzyme N6-(lipoyl)lysine. Enzyme N6-(dihydrolipoyl)lysine + NAD+ <=> Enzyme N6-(lipoyl)lysine + NADH + H+ (R07618, EC 1.8.1.4). Catalysed by dihydrolipoyl dehydrogenase: pdhD.

Further reactions
* Dihydrolipoylprotein <=> Lipoylprotein. Dihydrolipoylprotein + NAD+ <=> Lipoylprotein + NADH + H+ (R03815, EC 1.8.1.4). Catalysed by dihydrolipoyl dehydrogenase: pdhD.
* (R)-Lipoate => Lipoyl-AMP. ATP + (R)-Lipoate <=> Diphosphate + Lipoyl-AMP (R07770, EC 6.3.1.20). Catalysed by lipoate---protein ligase: lplA (LFWB_0230).
* Octanoic acid => [Lipoyl-carrier protein E2]-N6-octanoyl-L-lysine. ATP + Octanoic acid + Lipoyl-carrier protein E2 <=> [Lipoyl-carrier protein E2]-N6-octanoyl-L-lysine + AMP + Diphosphate (R12429, EC 6.3.1.20). Catalysed by lipoate---protein ligase: lplA.
* (R)-Lipoate => Lipoylprotein. ATP + (R)-Lipoate + Glycine cleavage system H <=> Lipoylprotein + AMP + Diphosphate (R12433, EC 6.3.1.20). Catalysed by lipoate---protein ligase: lplA.
* Dihydrolipoate => Dihydrolipoyl-AMP. ATP + Dihydrolipoate <=> Dihydrolipoyl-AMP + Diphosphate (R12434). Catalysed by lipoate---protein ligase: lplA.
* (R)-Lipoate => Enzyme N6-(lipoyl)lysine. ATP + (R)-Lipoate + Lipoyl-carrier protein E2 <=> Enzyme N6-(lipoyl)lysine + AMP + Diphosphate (R12449, EC 6.3.1.20). Catalysed by lipoate---protein ligase: lplA.

Modules complete in this genome
* Pyruvate oxidation, pyruvate => acetyl-CoA (M00307)
